Organism: Davidia involucrata
Source: MapMan bin assignment (PLAZA 5.0)

Mercaptopyruvate sulfurtransferase (1):
Dinv19592

Sulfur carrier protein (2):
Dinv32413, Dinv43747

Adenylyltransferase (1):
Dinv40789

TRNA thiouridylase complex (3):
Dinv12483, Dinv39573, Dinv39604

MapMan bin: RNA processing > RNA modification > thiolation > CTU1-URM1 pathway
Identifier: 16.5.5.1
Parent bin: RNA processing > RNA modification > thiolation
Child terms with annotated genes: RNA processing > RNA modification > thiolation > CTU1-URM1 pathway > mercaptopyruvate sulfurtransferase (MST/RDH) (1); RNA processing > RNA modification > thiolation > CTU1-URM1 pathway > sulfur carrier protein (URM1) (2); RNA processing > RNA modification > thiolation > CTU1-URM1 pathway > adenylyltransferase (CNX5) (1); RNA processing > RNA modification > thiolation > CTU1-URM1 pathway > CTU1-CTU2 tRNA thiouridylase complex (3)
